Organism: Pseudorhodoplanes sinuspersici. Proteins placed by automatic annotation (unreviewed entries).

Sub-pathway: 5-oxo-4,5-dihydro-2-furylacetate from catechol
Step 3 of 3: muconolactone Delta-isomerase (EC 5.3.3.4). Genes: CAK95_05790 (A0A1W6ZMN2)
  (S)-muconolactone = (4,5-dihydro-5-oxofuran-2-yl)-acetate [RHEA:12348]

Pathway: beta-ketoadipate pathway (aromatic compound metabolism) in Pseudorhodoplanes sinuspersici.
